Organism: Lotus japonicus
Source: MapMan bin assignment (PLAZA 5.0)

Genes assigned to this bin (2):
- Lj3g0006135
- Lj5g0022096

MapMan bin: Protein modification > phosphorylation > CMGC protein kinase superfamily > CDK protein kinase families > protein kinase (CDKB)
Identifier: 18.4.3.1.2
Parent bin: Protein modification > phosphorylation > CMGC protein kinase superfamily > CDK protein kinase families
